Urea degradation in Morus notabilis

Class: Nitrogen metabolism. Proteins placed by automatic annotation (unreviewed entries).

Sub-pathway: CO(2) and NH(3) from urea (urease route)
Step 1 of 1: urease (EC 3.5.1.5). Genes: L484_006750 (W9RK76)
  urea + 2 H2O + H(+) = hydrogencarbonate + 2 NH4(+) [RHEA:20557]
